A KEGG organism pathway
Organism: Bacillus tequilensis (Prokaryotes > Bacteria > Bacilli > Bacillus)
Genes are placed on KEGG's reference pathway by orthology. The organism may not use every step.

Reaction sequence 1:
Step 1: GTP => 2,5-Diamino-6-(5-phospho-D-ribosylamino)pyrimidin-4(3H)-one. GTP + 4 H2O <=> Formate + 2,5-Diamino-6-(5-phospho-D-ribosylamino)pyrimidin-4(3H)-one + 2 Orthophosphate (R00425, EC 3.5.4.25). Catalysed by 3,4-dihydroxy 2-butanone 4-phosphate synthase / GTP cyclohydrolase II: G4P54_12175.
Step 2: 2,5-Diamino-6-(5-phospho-D-ribosylamino)pyrimidin-4(3H)-one => 5-Amino-6-(5'-phosphoribosylamino)uracil. 2,5-Diamino-6-(5-phospho-D-ribosylamino)pyrimidin-4(3H)-one + H2O <=> 5-Amino-6-(5'-phosphoribosylamino)uracil + Ammonia (R03459, EC 3.5.4.26). Catalysed by diaminohydroxyphosphoribosylaminopyrimidine deaminase / 5-amino-6-(5-phosphoribosylamino)uracil reductase: ribD (G4P54_12185).
Step 3: 5-Amino-6-(5'-phosphoribosylamino)uracil => 5-Amino-6-(5'-phospho-D-ribitylamino)uracil. 5-Amino-6-(5'-phospho-D-ribitylamino)uracil + NADP+ <=> 5-Amino-6-(5'-phosphoribosylamino)uracil + NADPH + H+ (R03458, EC 1.1.1.193). Catalysed by diaminohydroxyphosphoribosylaminopyrimidine deaminase / 5-amino-6-(5-phosphoribosylamino)uracil reductase: ribD.
Step 4: 5-Amino-6-(5'-phospho-D-ribitylamino)uracil => 5-Amino-6-(1-D-ribitylamino)uracil. 5-Amino-6-(5'-phospho-D-ribitylamino)uracil + H2O <=> 5-Amino-6-(1-D-ribitylamino)uracil + Orthophosphate (R07280, EC 3.1.3.104). Catalysed by 5-amino-6-(5-phospho-D-ribitylamino)uracil phosphatase: G4P54_02220, G4P54_05860, G4P54_18425.
Step 5: New starting compound: D-Ribulose 5-phosphate => L-3,4-Dihydroxybutan-2-one 4-phosphate. D-Ribulose 5-phosphate <=> L-3,4-Dihydroxybutan-2-one 4-phosphate + Formate (R07281, EC 4.1.99.12). Catalysed by 3,4-dihydroxy 2-butanone 4-phosphate synthase / GTP cyclohydrolase II: G4P54_12175.
Step 6: 5-Amino-6-(1-D-ribitylamino)uracil + L-3,4-Dihydroxybutan-2-one 4-phosphate => 6,7-Dimethyl-8-(D-ribityl)lumazine. 5-Amino-6-(1-D-ribitylamino)uracil + L-3,4-Dihydroxybutan-2-one 4-phosphate <=> 6,7-Dimethyl-8-(D-ribityl)lumazine + 2 H2O + Orthophosphate (R04457, EC 2.5.1.78). Catalysed by 6,7-dimethyl-8-ribityllumazine synthase: ribH (G4P54_12170).
Step 7: 6,7-Dimethyl-8-(D-ribityl)lumazine => Riboflavin. 2 6,7-Dimethyl-8-(D-ribityl)lumazine <=> Riboflavin + 5-Amino-6-(1-D-ribitylamino)uracil (R00066, EC 2.5.1.9). Catalysed by riboflavin synthase: ribE (G4P54_12180).
Step 8: Riboflavin => FMN. ATP + Riboflavin <=> ADP + FMN (R00549, EC 2.7.1.26). Catalysed by riboflavin kinase: G4P54_14935; riboflavin kinase / FMN adenylyltransferase: ribF (G4P54_08695).
Step 9: FMN => FAD. ATP + FMN <=> Diphosphate + FAD (R00161, EC 2.7.7.2). Catalysed by riboflavin kinase / FMN adenylyltransferase: ribF.

Further reactions:
* FMN => Reduced FMN. Reduced FMN + NAD+ <=> FMN + NADH + H+ (R05705, EC 1.5.1.39). Catalysed by FMN reductase [NAD(P)H]: G4P54_02120.
* Dimethylallyl phosphate + Reduced FMN => Prenylated FMNH2. Dimethylallyl phosphate + Reduced FMN <=> Prenylated FMNH2 + Orthophosphate (R11225, EC 2.5.1.129). Catalysed by flavin prenyltransferase: G4P54_02015.
* FMN => Reduced FMN. Reduced FMN + NADP+ <=> FMN + NADPH + H+ (R05706, EC 1.5.1.38, 1.5.1.39). Catalysed by FMN reductase (NADPH): nfsA (G4P54_19605); FMN reductase [NAD(P)H]: G4P54_02120.
* Dimethylallyl diphosphate => Dimethylallyl phosphate. Dimethylallyl diphosphate + H2O <=> Dimethylallyl phosphate + Orthophosphate (R12896, EC 3.6.1.-). Catalysed by ADP-ribose diphosphatase: G4P54_12360.
* Prenol => Dimethylallyl phosphate. Prenol + ATP <=> Dimethylallyl phosphate + ADP (R12897, EC 2.7.1.-). Catalysed by hydroxyethylthiazole kinase: thiM (G4P54_19705).

Compounds on the reference map, across all species:
FAD; GTP; FMN; D-Ribulose 5-phosphate; Dimethylallyl diphosphate; Riboflavin; Ribitol; Reduced riboflavin; 5-Amino-6-(5'-phosphoribosylamino)uracil; 2,5-Diamino-6-(5-phospho-D-ribosylamino)pyrimidin-4(3H)-one; FADH2; Prenol; Lumichrome; Reduced FMN; Dimethylbenzimidazole; 6,7-Dimethyl-8-(D-ribityl)lumazine; 5-Amino-6-(5'-phospho-D-ribitylamino)uracil; 5-Amino-6-(1-D-ribitylamino)uracil; 7-Hydroxy-6-methyl-8-ribityllumazine; L-3,4-Dihydroxybutan-2-one 4-phosphate; 2-Amino-5-formylamino-6-(5-phospho-D-ribosylamino)pyrimidin-4(3H)-one; 2,5-Diamino-6-(5-phospho-D-ribitylamino)pyrimidin-4(3H)-one; Dimethylallyl phosphate; Prenylated FMNH2

The pathway described above: Riboflavin metabolism - Bacillus tequilensis
KEGG pathway bteq00740
Class: Metabolism > Metabolism of cofactors and vitamins

Modules complete in this genome:
* Riboflavin biosynthesis, plants and bacteria, GTP => riboflavin/FMN/FAD (M00125)

Related pathways:
* Pentose phosphate pathway; Pentose and glucuronate interconversions; Purine metabolism; Porphyrin metabolism; Terpenoid backbone biosynthesis
